A KEGG organism pathway
Organism: Neomicrococcus aestuarii (Prokaryotes > Bacteria > Actinomycetota > Neomicrococcus)
Derived from the reference map by orthology, which does not show that the pathway is active here.

Reactions
- Palmitoyl-CoA => trans-Hexadec-2-enoyl-CoA. Palmitoyl-CoA + FAD <=> trans-Hexadec-2-enoyl-CoA + FADH2 (R01279, EC 1.3.3.6). Catalysed by acyl-CoA oxidase: BHE16_02950.
- Tetradecanoyl-CoA => trans-Tetradec-2-enoyl-CoA. Tetradecanoyl-CoA + FAD <=> trans-Tetradec-2-enoyl-CoA + FADH2 (R03990, EC 1.3.3.6). Catalysed by acyl-CoA oxidase: BHE16_02950.
- Lauroyl-CoA => 2-trans-Dodecenoyl-CoA. Lauroyl-CoA + FAD <=> 2-trans-Dodecenoyl-CoA + FADH2 (R03857, EC 1.3.3.6). Catalysed by acyl-CoA oxidase: BHE16_02950.
- Decanoyl-CoA => trans-Dec-2-enoyl-CoA. Decanoyl-CoA + FAD <=> trans-Dec-2-enoyl-CoA + FADH2 (R04754, EC 1.3.3.6). Catalysed by acyl-CoA oxidase: BHE16_02950.
- Octanoyl-CoA => trans-Oct-2-enoyl-CoA. Octanoyl-CoA + FAD <=> trans-Oct-2-enoyl-CoA + FADH2 (R03777, EC 1.3.3.6). Catalysed by acyl-CoA oxidase: BHE16_02950.
- Hexanoyl-CoA => trans-Hex-2-enoyl-CoA. Hexanoyl-CoA + FAD <=> trans-Hex-2-enoyl-CoA + FADH2 (R04751, EC 1.3.3.6). Catalysed by acyl-CoA oxidase: BHE16_02950.
- 3-Oxohexanoyl-CoA <=> Butanoyl-CoA + Acetyl-CoA. Acetyl-CoA + Butanoyl-CoA <=> CoA + 3-Oxohexanoyl-CoA (R01177, EC 2.3.1.9). Catalysed by acetyl-CoA C-acetyltransferase: BHE16_02940, BHE16_09785, BHE16_11400.
- Butanoyl-CoA => Crotonoyl-CoA. Butanoyl-CoA + FAD <=> FADH2 + Crotonoyl-CoA (R01175, EC 1.3.3.6). Catalysed by acyl-CoA oxidase: BHE16_02950.
- Acetoacetyl-CoA <=> Acetyl-CoA. 2 Acetyl-CoA <=> CoA + Acetoacetyl-CoA (R00238, EC 2.3.1.9). Catalysed by acetyl-CoA C-acetyltransferase: BHE16_02940, BHE16_09785, BHE16_11400.
- Hexadecanoic acid <=> Palmitoyl-CoA. ATP + Hexadecanoic acid + CoA <=> AMP + Palmitoyl-CoA + Diphosphate (R01280, EC 6.2.1.3). Catalysed by long-chain-fatty-acid---CoA ligase: BHE16_03390, BHE16_05080, BHE16_08755.
- Glutaryl-CoA => Crotonoyl-CoA. Glutaryl-CoA + FAD <=> FADH2 + Crotonoyl-CoA + CO2 (R02487, EC 1.3.8.6). Catalysed by glutaryl-CoA dehydrogenase: BHE16_07180, BHE16_08450, BHE16_10040, BHE16_10140.
- Primary alcohol <=> Aldehyde. Primary alcohol + NAD+ <=> Aldehyde + NADH + H+ (R00623, EC 1.1.1.1). Catalysed by alcohol dehydrogenase, propanol-preferring: BHE16_10795.
- Aldehyde <=> Fatty acid. Aldehyde + NAD+ + H2O <=> Fatty acid + NADH + H+ (R00631, EC 1.2.1.3). Catalysed by aldehyde dehydrogenase (NAD+): BHE16_07920.
- Oxidized rubredoxin => Reduced rubredoxin. 2 Reduced rubredoxin + NAD+ + H+ <=> 2 Oxidized rubredoxin + NADH (R02000, EC 1.18.1.3). Catalysed by 3-phenylpropionate/trans-cinnamate dioxygenase ferredoxin reductase component: BHE16_09195.

Name of this pathway: Fatty acid degradation - Neomicrococcus aestuarii
KEGG pathway nae00071
Class: Metabolism > Lipid metabolism

Modules complete in this genome
- beta-Oxidation, acyl-CoA synthesis (M00086)
